Organism: Pedobacter westerhofensis. Proteins placed by automatic annotation (unreviewed entries).

Sub-pathway: isopentenyl diphosphate from 1-deoxy-D-xylulose 5-phosphate
Step 1 of 6: 1-deoxy-D-xylulose-5-phosphate reductoisomerase (EC 1.1.1.267). Genes: dxr (SAMN06265348_115115, A0A521FPJ6)
  2-C-methyl-D-erythritol 4-phosphate + NADP(+) = 1-deoxy-D-xylulose 5-phosphate + NADPH + H(+) [RHEA:13717]
Step 2 of 6: 2-C-methyl-D-erythritol 4-phosphate cytidylyltransferase (EC 2.7.7.60). Genes: ispD (SAMN06265348_102374, A0A521BKC8)
  2-C-methyl-D-erythritol 4-phosphate + CTP + H(+) = 4-CDP-2-C-methyl-D-erythritol + diphosphate [RHEA:13429]
Step 3 of 6: 4-(cytidine 5'-diphospho)-2-C-methyl-D-erythritol kinase (EC 2.7.1.148). Genes: ispE (SAMN06265348_109256, A0A521EWW4)
  4-CDP-2-C-methyl-D-erythritol + ATP = 4-CDP-2-C-methyl-D-erythritol 2-phosphate + ADP + H(+) [RHEA:18437]
Step 4 of 6: 2-C-methyl-D-erythritol 2,4-cyclodiphosphate synthase (EC 4.6.1.12). Genes: ispF (SAMN06265348_103440, A0A521CCF9)
  4-CDP-2-C-methyl-D-erythritol 2-phosphate = 2-C-methyl-D-erythritol 2,4-cyclic diphosphate + CMP [RHEA:23864]
Step 5 of 6: (E)-4-hydroxy-3-methylbut-2-enyl-diphosphate synthase (flavodoxin) (EC 1.17.7.3); (E)-4-hydroxy-3-methylbut-2-enyl-diphosphate synthase (ferredoxin) (EC 1.17.7.1). Genes: ispG (SAMN06265348_11098, A0A521F5S2)
  (2E)-4-hydroxy-3-methylbut-2-enyl diphosphate + oxidized [flavodoxin] + H2O + 2 H(+) = 2-C-methyl-D-erythritol 2,4-cyclic diphosphate + reduced [flavodoxin] [RHEA:43604]
  (2E)-4-hydroxy-3-methylbut-2-enyl diphosphate + 2 oxidized [2Fe-2S]-[ferredoxin] + H2O = 2-C-methyl-D-erythritol 2,4-cyclic diphosphate + 2 reduced [2Fe-2S]-[ferredoxin] + H(+) [RHEA:26119]
Step 6 of 6: 4-hydroxy-3-methylbut-2-enyl diphosphate reductase (EC 1.17.7.4). Genes: ispH (SAMN06265348_11026, A0A521F206)
  isopentenyl diphosphate + 2 oxidized [2Fe-2S]-[ferredoxin] + H2O = (2E)-4-hydroxy-3-methylbut-2-enyl diphosphate + 2 reduced [2Fe-2S]-[ferredoxin] + 2 H(+) [RHEA:24488]
  dimethylallyl diphosphate + 2 oxidized [2Fe-2S]-[ferredoxin] + H2O = (2E)-4-hydroxy-3-methylbut-2-enyl diphosphate + 2 reduced [2Fe-2S]-[ferredoxin] + 2 H(+) [RHEA:24825]

Pathway: isopentenyl diphosphate biosynthesis via DXP pathway (isoprenoid biosynthesis) in Pedobacter westerhofensis.
